Teichoic acid biosynthesis - Nonlabens dokdonensis
KEGG pathway ndo00552
Organism: Nonlabens dokdonensis (Prokaryotes > Bacteria > Bacteroidota > Nonlabens)
Projected from a reference pathway through KEGG orthologs, so not all of it need apply to this organism.
Class: Metabolism > Glycan biosynthesis and metabolism

Teichoic acids (TAs) are a class of cell surface glycopolymers found in the cell wall of Gram-positive bacteria. They are anionic polymers consisting of glycerol phosphate (GroP) or ribitol phosphate (RboP) repeat units linked by phosphodiester bonds. There are two types of teichoic acids: wall teichoic acid (WTA), which is attached to peptidoglycan by a disaccharide linkage unit, and lipoteichoic acid (LTA), which is attached to the plasma membrane by the Glc-DAG anchor. The repat units of both WTA and LTA may further be modified by glycosyl residues and/or D-alanine esters, generating structural variations.

[Reactions]
di-trans,poly-cis-Undecaprenyl diphosphate => di-trans,poly-cis-Undecaprenyl phosphate. di-trans,poly-cis-Undecaprenyl diphosphate + H2O <=> di-trans,poly-cis-Undecaprenyl phosphate + Orthophosphate (R05627, EC 3.6.1.27). Catalysed by undecaprenyl-diphosphatase: DDD_1606; undecaprenyl-diphosphatase: DDD_0074, DDD_1976.

[Compounds on the reference map, across all species]
UDP-N-acetyl-alpha-D-glucosamine; Choline; D-Alanine; CDP-choline; Phosphatidylglycerol; CDP-glycerol; Choline phosphate; 1,2-Diacyl-sn-glycerol; CDP-ribitol; di-trans,poly-cis-Undecaprenyl diphosphate; UDP-2-acetamido-4-dehydro-2,6-dideoxyglucose; di-trans,poly-cis-Undecaprenyl phosphate; N-Acetyl-beta-D-mannosaminyl-(1->4)-N-acetyl-alpha-D-glucosaminyl-diphospho-ditrans,octacis-undecaprenol; UDP-D-glucose; UDP-D-galactose; UDP-N-acetyl-D-glucosamine; UDP-N-acetyl-D-galactosamine; UDP-N-acetyl-D-mannosamine; beta-GlcNAc-P-undecaprenol; N-Acetyl-alpha-D-glucosaminyl-diphospho-ditrans,octacis-undecaprenol; 4-O-[(2R)-1-Glycerophospho]-N-acetyl-beta-D-mannosaminyl-(1->4)-N-acetyl-alpha-D-glucosaminyl-diphospho-ditrans,octacis-undecaprenol; PolyGroP-WTA; alpha-Glycosylated WTA; Und-PP-GlcNAc-ManNAc-GroP-RboP; PolyRboP-WTA; beta-Glycosylated WTA; (Ala)1 (Glc)1 (GlcNAc)1 (Gro)1 (ManNAc)1 (Rib-ol)2 (*)1 (P)3 (PP-Und)1; (GlcNAc)1 (Gro)2 (ManNAc)1 (P)2 (PP-Und)1; (GlcNAc)1 (Gro)2 (ManNAc)1 (Rib-ol)1 (*)1 (P)3 (PP-Und)1; alpha-O-GlcNAcylated WTA; (Ala)1 (GlcNAc)2 (Gro)2 (ManNAc)1 (Rib-ol)1 (*)1 (P)3 (PP-Und)1; beta-O-GlcNAcylated WTA; (Ala)1 (GlcNAc)2 (Gro)2 (ManNAc)1 (Rib-ol)1 (*)1 (P)3 (PP-Und)1; (GlcNAc)2 (Gro)2 (ManNAc)1 (Rib-ol)1 (*)1 (P)3 (PP-Und)1; (Ala)1 (GlcNAc)2 (Gro)2 (ManNAc)1 (Rib-ol)1 (*)1 (P)3 (PP-Und)1; (Ala)1 (Glc)1 (GlcNAc)1 (Gro)2 (ManNAc)1 (*)1 (P)2 (PP-Und)1; beta-Glc-DAG; Glc2-DAG; GroP-Glc2DAG; Polyglycerolphosphate lipoteichoic acid; (DAG)1 (Glc)2 (GlcNAc)1 (Gro)2 (*)1 (P)2; (Ala)1 (DAG)1 (Glc)2 (GlcNAc)1 (Gro)2 (*)1 (P)2; alpha-Glc-DAG; GalGlc-DAG; GroP-Gal-Glc-DAG; Polyglycerolphosphate lipoteichoic acid; Und-P-Gal; (DAG)1 (Gal)2 (Glc)1 (Gro)2 (*)1 (P)2; (Ala)1 (DAG)1 (Gal)2 (Glc)1 (Gro)2 (*)1 (P)2; UDP-AATGal; (FucNAc4N)1 (PP-Und)1; (FucNAc4N)1 (Glc)1 (PP-Und)1; (FucNAc4N)1 (Glc)1 (Rib-ol)1 (P)1 (PP-Und)1; (FucNAc4N)1 (GalNAc)1 (Glc)1 (Rib-ol)1 (P)1 (PP-Und)1; (FucNAc4N)1 (GalNAc)2 (Glc)1 (Rib-ol)1 (P)1 (PP-Und)1; (Cho)1 (FucNAc4N)1 (GalNAc)2 (Glc)1 (Rib-ol)1 (P)2 (PP-Und)1; (Cho)2 (FucNAc4N)1 (GalNAc)2 (Glc)1 (Rib-ol)1 (P)3 (PP-Und)1; (Cho)4 (FucNAc4N)2 (GalNAc)4 (Glc)2 (Rib-ol)2 (*)1 (P)6 (PP-Und)1; (Cho)4 (DAG)1 (FucNAc4N)2 (GalNAc)4 (Glc)3 (Rib-ol)2 (*)1 (P)6

[Related pathways]
Glycerolipid metabolism; Terpenoid backbone biosynthesis
